Lipid metabolism > lipid droplet-associated activities
Zea mays, MapMan bin assignment (PLAZA 5.0)

Identifier: 5.9
Parent bin: Lipid metabolism
Child terms with annotated genes: Lipid metabolism > lipid droplet-associated activities > lipid droplet biogenesis factor (SEIPIN) (1); Lipid metabolism > lipid droplet-associated activities > lipid droplet structural protein (OLEOSIN/OLO) (7); Lipid metabolism > lipid droplet-associated activities > peroxygenase (CALEOSIN/CLO/PXG) (9); Lipid metabolism > lipid droplet-associated activities > dehydrogenase (STEROLEOSIN/SLO/HSD) (7); Lipid metabolism > lipid droplet-associated activities > associated factor (LDAP) (2); Lipid metabolism > lipid droplet-associated activities > associated factor (LDIP) (3); Lipid metabolism > lipid droplet-associated activities > associated factor (OBAP) (3)

Lipid metabolism > lipid droplet-associated activities > lipid droplet biogenesis factor (SEIPIN) (1):
LOC100277586

Lipid metabolism > lipid droplet-associated activities > lipid droplet structural protein (OLEOSIN/OLO) (7):
LOC100280594, LOC100280608, LOC100280859, LOC100286327, LOC542263, Zm00001eb216880, Zm00001eb344420

Lipid metabolism > lipid droplet-associated activities > peroxygenase (CALEOSIN/CLO/PXG) (9):
LOC100216957, LOC100217206, LOC100281938, LOC100282316, LOC100283710, LOC100285310, LOC100285515, LOC100285543, LOC100382264

Lipid metabolism > lipid droplet-associated activities > dehydrogenase (STEROLEOSIN/SLO/HSD) (7):
LOC100216664, LOC100273792, LOC100286255, LOC103628654, LOC103648012, LOC109944003, Zm00001eb049090

Lipid metabolism > lipid droplet-associated activities > associated factor (LDAP) (2):
LOC100283461 Zm00001eb111200

Lipid metabolism > lipid droplet-associated activities > associated factor (LDIP) (3):
- LOC100275140 (uncharacterized LOC100275140)
- LOC100277068 (uncharacterized LOC100277068)
- LOC103647400 (uncharacterized LOC103647400)

Lipid metabolism > lipid droplet-associated activities > associated factor (OBAP) (3):
LOC100286341 OBAP1A OBAP2A
